UDP-N-acetyl-alpha-D-glucosamine biosynthesis in Piloderma croceum F 1598

Class: Nucleotide-sugar biosynthesis. Proteins placed by automatic annotation (unreviewed entries).

Sub-pathway: N-acetyl-alpha-D-glucosamine 1-phosphate from alpha-D-glucosamine 6-phosphate (route I)
Step 1 of 2: glucosamine-phosphate N-acetyltransferase (EC 2.3.1.4). Genes: PILCRDRAFT_829947 (A0A0C3EW32)
  D-glucosamine 6-phosphate + acetyl-CoA = N-acetyl-D-glucosamine 6-phosphate + CoA + H(+) [RHEA:10292]
Step 2 of 2: phosphoacetylglucosamine mutase (EC 5.4.2.3). Genes: PILCRDRAFT_349571 (A0A0C3FZJ5)
  N-acetyl-alpha-D-glucosamine 1-phosphate = N-acetyl-D-glucosamine 6-phosphate [RHEA:23804]

Sub-pathway: alpha-D-glucosamine 6-phosphate from D-fructose 6-phosphate
Step 1 of 1: glutamine--fructose-6-phosphate transaminase (isomerizing) (EC 2.6.1.16). Genes: PILCRDRAFT_758739 (A0A0C3ET09)
  D-fructose 6-phosphate + L-glutamine = D-glucosamine 6-phosphate + L-glutamate [RHEA:13237]

Not placed at a step:
Other members. Genes: PILCRDRAFT_168664 (A0A0C3GKS7)
